Glycine, serine, alanine, and threonine metabolism in Bifidobacterium adolescentis ERR2221193
Subsystem of AGORA2 Bifidobacterium adolescentis ERR2221193, a genome-scale metabolic model of Bifidobacterium adolescentis ERR2221193, version 2.01. It holds 16 reactions and 24 genes.

- Acetyl phosphate + H2O + methylammonium + Oxidized thioredoxin ⇌ H+ + phosphate + Sarcosine + Reduced thioredoxin in the cytosol. acetyl-phosphate methylamine:thioredoxin disulfide, no gene assigned.
- L-aspartate + ATP → 4-Phospho-L-aspartate + ADP in the cytosol. aspartate kinase, irreversible, encoded by ERR2221193.contigs.RAST.CDS.3806 or ERR2221193.contigs.RAST.CDS.3807.
- L-Aspartate 4-semialdehyde + NADP+ + phosphate ⇌ 4-Phospho-L-aspartate + H+ + NADPH in the cytosol. aspartate-semialdehyde dehydrogenase (EC 1.2.1.11), encoded by ERR2221193.contigs.RAST.CDS.944 or ERR2221193.contigs.RAST.CDS.124 or ERR2221193.contigs.RAST.CDS.3805. MetaNetX MNXR832.
- S-Aminomethyldihydrolipoylprotein + 5,6,7,8-Tetrahydrofolate → Dihydrolipolprotein + 5,10-Methylenetetrahydrofolate + Ammonium in the cytosol. glycine cleavage complex (EC 2.1.2.10), encoded by unknown gene and ERR2221193.contigs.RAST.CDS.2191. MetaNetX MNXR82977.
- Dihydrolipolprotein + NAD+ → H+ + Lipoylprotein + NADH in the cytosol. glycine-cleavage complex (EC 1.8.1.4), encoded by (ERR2221193.contigs.RAST.CDS.2191 and unknown genes and ERR2221193.contigs.RAST.CDS.2191 and unknown gene). MetaNetX MNXR2572.
- L-serine + 5,6,7,8-Tetrahydrofolate ⇌ Glycine + H2O + 5,10-Methylenetetrahydrofolate in the cytosol. Glycine Hydroxymethyltransferase, Reversible (EC 2.1.2.1), encoded by ERR2221193.contigs.RAST.CDS.2643 or ERR2221193.contigs.RAST.CDS.504. Rhea 15484; KEGG R00945; MetaNetX MNXR100142.
- S-Adenosyl-L-methionine + Glycine → S-Adenosyl-L-homocysteine + H+ + Sarcosine in the cytosol. Glycine N-Methyltransferase (EC 2.1.1.156, 2.1.1.162, 2.1.1.20), no gene assigned. Rhea 19940; KEGG R00367; MetaNetX MNXR100391.
- L-homoserine + NAD+ ⇌ L-Aspartate 4-semialdehyde + H+ + NADH in the cytosol. homoserine dehydrogenase (NADH) (EC 1.1.1.3), encoded by ERR2221193.contigs.RAST.CDS.2329. MetaNetX MNXR3044.
- L-homoserine + NADP+ ⇌ L-Aspartate 4-semialdehyde + H+ + NADPH in the cytosol. homoserine dehydrogenase (NADPH) (EC 1.1.1.3), encoded by ERR2221193.contigs.RAST.CDS.2329. MetaNetX MNXR3045.
- ATP + L-homoserine → ADP + H+ + O-phosphonato-L-homoserine(2-) in the cytosol. homoserine kinase (EC 2.7.1.39), encoded by ERR2221193.contigs.RAST.CDS.2330. Rhea 13988; KEGG R01771; MetaNetX MNXR100737.
- H2O + O-phosphonato-L-homoserine(2-) → phosphate + L-threonine in the cytosol. Threonine Synthase (EC 4.2.3.1), encoded by ERR2221193.contigs.RAST.CDS.1060 or ERR2221193.contigs.RAST.CDS.2645. KEGG R01466; MetaNetX MNXR104846.
- L-threonine → Acetaldehyde + Glycine in the cytosol. Threonine aldolase, encoded by ERR2221193.contigs.RAST.CDS.3384.
- L-threonine → 2-Oxobutanoate + Ammonium in the cytosol. L-Threonine Deaminase (EC 4.3.1.19), encoded by ERR2221193.contigs.RAST.CDS.2635 or (ERR2221193.contigs.RAST.CDS.97 or ERR2221193.contigs.RAST.CDS.190). KEGG R00996; MetaNetX MNXR104714.
- 3-Phospho-D-glycerate + NAD+ ⇌ 3-phosphonatooxypyruvate(3-) + H+ + NADH in the cytosol. 3-Phospho-D-glycerateNAD+ 2-oxidoreductase (EC 1.1.1.95), encoded by ERR2221193.contigs.RAST.CDS.1518 or ERR2221193.contigs.RAST.CDS.2946 or ERR2221193.contigs.RAST.CDS.3629. MetaNetX MNXR4184.
- 3-phosphonatooxypyruvate(3-) + L-glutamate → 2-Oxoglutarate + O-Phospho-L-serine in the cytosol. Phosphoserine Transaminase (EC 2.6.1.52), encoded by ERR2221193.contigs.RAST.CDS.3551 or ERR2221193.contigs.RAST.CDS.1980 or ERR2221193.contigs.RAST.CDS.1517. Rhea 14332; KEGG R04173; MetaNetX MNXR103225.
- H2O + O-Phospho-L-serine → phosphate + L-serine in the cytosol. Phosphoserine Phosphatase (L-Serine) (EC 3.1.3.3), encoded by ERR2221193.contigs.RAST.CDS.1013 or ERR2221193.contigs.RAST.CDS.3366. Rhea 21211; KEGG R00582; MetaNetX MNXR103260.

Genes: ERR2221193.contigs.RAST.CDS.944, ERR2221193.contigs.RAST.CDS.124, ERR2221193.contigs.RAST.CDS.3805, ERR2221193.contigs.RAST.CDS.3806, ERR2221193.contigs.RAST.CDS.3807, ERR2221193.contigs.RAST.CDS.2191, ERR2221193.contigs.RAST.CDS.2643, ERR2221193.contigs.RAST.CDS.504, ERR2221193.contigs.RAST.CDS.2329, ERR2221193.contigs.RAST.CDS.2330, ERR2221193.contigs.RAST.CDS.1518, ERR2221193.contigs.RAST.CDS.2946, ERR2221193.contigs.RAST.CDS.3629, ERR2221193.contigs.RAST.CDS.3551, ERR2221193.contigs.RAST.CDS.1980, ERR2221193.contigs.RAST.CDS.1517, ERR2221193.contigs.RAST.CDS.1013, ERR2221193.contigs.RAST.CDS.3366, ERR2221193.contigs.RAST.CDS.3384, ERR2221193.contigs.RAST.CDS.2635, ERR2221193.contigs.RAST.CDS.97, ERR2221193.contigs.RAST.CDS.190, ERR2221193.contigs.RAST.CDS.1060, ERR2221193.contigs.RAST.CDS.2645